L-tryptophan degradation via kynurenine pathway in Clupea harengus

Class: Amino-acid degradation. Proteins placed by automatic annotation (unreviewed entries).

Sub-pathway: L-kynurenine from L-tryptophan
Step 1 of 2: tryptophan 2,3-dioxygenase (EC 1.13.11.11). Genes: tdo2b (A0A6P3VR72), tdo2a (A0A6P3W4Y6)
  L-tryptophan + O2 = N-formyl-L-kynurenine [RHEA:24536]
